Isopentenyl diphosphate biosynthesis via DXP pathway in Shimazuella alba

Class: Isoprenoid biosynthesis. Proteins placed by automatic annotation (unreviewed entries).

Sub-pathway: isopentenyl diphosphate from 1-deoxy-D-xylulose 5-phosphate
Step 1 of 6: 1-deoxy-D-xylulose-5-phosphate reductoisomerase (EC 1.1.1.267). Genes: dxr (GSM42_14460, A0A6I4VTJ3)
  2-C-methyl-D-erythritol 4-phosphate + NADP(+) = 1-deoxy-D-xylulose 5-phosphate + NADPH + H(+) [RHEA:13717]
Step 2 of 6: 2-C-methyl-D-erythritol 4-phosphate cytidylyltransferase (EC 2.7.7.60). Genes: ispD (GSM42_12840, A0A6I4VU98)
  2-C-methyl-D-erythritol 4-phosphate + CTP + H(+) = 4-CDP-2-C-methyl-D-erythritol + diphosphate [RHEA:13429]
Step 3 of 6: 4-(cytidine 5'-diphospho)-2-C-methyl-D-erythritol kinase (EC 2.7.1.148). Genes: ispE (GSM42_12460, A0A6I4VVD1)
  4-CDP-2-C-methyl-D-erythritol + ATP = 4-CDP-2-C-methyl-D-erythritol 2-phosphate + ADP + H(+) [RHEA:18437]
Step 4 of 6: 2-C-methyl-D-erythritol 2,4-cyclodiphosphate synthase (EC 4.6.1.12). Genes: ispF (GSM42_12845, A0A6I4W1G9)
  4-CDP-2-C-methyl-D-erythritol 2-phosphate = 2-C-methyl-D-erythritol 2,4-cyclic diphosphate + CMP [RHEA:23864]
Step 5 of 6: (E)-4-hydroxy-3-methylbut-2-enyl-diphosphate synthase (flavodoxin) (EC 1.17.7.3). Genes: ispG (GSM42_08010, A0A6I4VYW5)
  (2E)-4-hydroxy-3-methylbut-2-enyl diphosphate + oxidized [flavodoxin] + H2O + 2 H(+) = 2-C-methyl-D-erythritol 2,4-cyclic diphosphate + reduced [flavodoxin] [RHEA:43604]
Step 6 of 6: 4-hydroxy-3-methylbut-2-enyl diphosphate reductase (EC 1.17.7.4). Genes: ispH (GSM42_19655, A0A6I4W0X6)
  isopentenyl diphosphate + 2 oxidized [2Fe-2S]-[ferredoxin] + H2O = (2E)-4-hydroxy-3-methylbut-2-enyl diphosphate + 2 reduced [2Fe-2S]-[ferredoxin] + 2 H(+) [RHEA:24488]
  dimethylallyl diphosphate + 2 oxidized [2Fe-2S]-[ferredoxin] + H2O = (2E)-4-hydroxy-3-methylbut-2-enyl diphosphate + 2 reduced [2Fe-2S]-[ferredoxin] + 2 H(+) [RHEA:24825]
